One subsystem of 16bestgem Saccharina latissima FEMALE, a genome-scale metabolic model of Saccharina latissima: 14 reactions and 73 genes.

reaction | equation | compartment | EC | gene rule | PMID
2-Phospho-D-glycerate hydro-lyase | 2-phospho-D-glycerate ⇌ phosphoenolpyruvate + H2O | cytosol | - | (S_latissima_F_contig1728_4737_1) or (S_latissima_F_contig852_16417_1) or (S_latissima_F_contig3633_10522_1) or (S_latissima_F_contig714_15008_1) | -
ATP:pyruvate O2-phosphotransferase | H+ + phosphoenolpyruvate + ADP → pyruvate + ATP | cytosol | - | (S_latissima_F_contig1987_5863_1) or (S_latissima_F_contig3892_10900_1) or (S_latissima_F_contig340_10161_1) or (S_latissima_F_contig2708_8459_1) or (S_latissima_F_contig1409_2996_1) | -
D-lactate dehydrogenase | (R)-lactate + NAD+ ⇌ pyruvate + NADH + H+ | cytosol | - | (S_latissima_F_contig502_12626_1) or (S_latissima_F_contig2023_6091_1) or (S_latissima_F_contig520_12931_1) or (S_latissima_F_contig1455_3329_1) or (S_latissima_F_contig1898_5468_1) | -
alcohol dehydrogenase (NAD+) | ethanol + NAD+ ⇌ acetaldehyde + NADH + H+ | cytosol | - | (S_latissima_F_contig2060_6223_1) or (S_latissima_F_contig1521_3663_1) or (S_latissima_F_contig42_11434_1) or (S_latissima_F_contig2240_6904_1) or (S_latissima_F_contig451_11947_1 and S_latissima_F_contig451_11946_1 and S_latissima_F_contig1837_5224_1 and S_latissima_F_contig1837_5225_1 and S_latissima_F_contig451_11942_1 and S_latissima_F_contig451_11943_1) or (S_latissima_F_contig527_13020_1) or (S_latissima_F_contig457_12036_1) | -
ATP:D-fructose 6-phosphotransferase | β-D-fructofuranose + ATP → H+ + β-D-fructofuranose 6-phosphate + ADP | cytosol | - | (S_latissima_F_contig754_15381_1) or (S_latissima_F_contig249_7801_1) or (S_latissima_F_contig513_12802_1) or (S_latissima_F_contig108_668_1) | -
beta-D-Glucose 6-phosphate ketol-isomerase | α-D-glucose 6-phosphate ⇌ β-D-fructofuranose 6-phosphate | cytosol | - | (S_latissima_F_contig1618_4210_1) or (S_latissima_F_contig2287_7071_1) or (S_latissima_F_contig42_11440_1) or (S_latissima_F_contig618_13994_1) or (S_latissima_F_contig1618_4210_1 and S_latissima_F_contig2287_7071_1) | -
D-Glyceraldehyde-3-phosphate:NAD+ oxidoreductase(phosphorylating) | D-glyceraldehyde 3-phosphate + phosphate + NAD+ ⇌ H+ + 3-phospho-D-glyceroyl phosphate + NADH | cytosol | - | (S_latissima_F_contig499_12507_1) or (S_latissima_F_contig716_15027_1) or (S_latissima_F_contig108_662_1) or (S_latissima_F_contig781_15688_1) or (S_latissima_F_contig2288_7072_1) or (S_latissima_F_contig1375_2788_1) or (S_latissima_F_contig621_14029_1) or (S_latissima_F_contig108_662_1 and S_latissima_F_contig1375_2788_1) | -
ATP:3-phospho-D-glycerate 1-phosphotransferase | 3-phospho-D-glycerate + ATP ⇌ 3-phospho-D-glyceroyl phosphate + ADP | cytosol | - | (S_latissima_F_contig1531_3731_1) or (S_latissima_F_contig191_5523_1) or (S_latissima_F_contig71_14946_1) or (S_latissima_F_contig1091_740_1) or (S_latissima_F_contig609_13915_1) or (S_latissima_F_contig188_5360_1) or (S_latissima_F_contig114_1157_1) or (S_latissima_F_contig1533_3742_1 and S_latissima_F_contig188_5360_1) | -
ATP:D-glucose 6-phosphotransferase | D-glucopyranose + ATP → D-glucopyranose 6-phosphate + ADP + H+ | cytosol | - | (S_latissima_F_contig617_13978_1) or (S_latissima_F_contig513_12802_1) or (S_latissima_F_contig508_12708_1) or (S_latissima_F_contig2_5917_1) or (S_latissima_F_contig754_15381_1) or (S_latissima_F_contig108_668_1) | -
D-Glucose-6-phosphate:NADP+ 1-oxoreductase | D-glucopyranose 6-phosphate + NADP+ → 6-phospho D-glucono-1,5-lactone + NADPH + H+ | cytosol | - | (S_latissima_F_contig295_9095_1) or (S_latissima_F_contig1273_2063_1) or (S_latissima_F_contig120_1585_1) or (S_latissima_F_contig666_14415_1) | -
6-Phospho-D-glucono-1,5-lactone lactonohydrolase | 6-phospho D-glucono-1,5-lactone + H2O → H+ + D-gluconate 6-phosphate | cytosol | - | (S_latissima_F_contig1635_4287_1) or (S_latissima_F_contig666_14415_1) or (S_latissima_F_contig1273_2063_1) or (S_latissima_F_contig378_10729_1) | -
Acetyl-CoA:orthophosphate acetyltransferase | phosphate + acetyl-CoA ⇌ acetyl phosphate + CoA | cytosol | - | (S_latissima_F_contig921_16994_1) or (S_latissima_F_contig108_675_1) | -
D-Ribulose-5-phosphate 3-epimerase | D-ribulose 5-phosphate ⇌ D-xylulose 5-phosphate | cytosol | - | (S_latissima_F_contig373_10663_1) or (S_latissima_F_contig331_9958_1) or (S_latissima_F_contig146_3345_1) or (S_latissima_F_contig331_9958_1 and S_latissima_F_contig373_10663_1) | -
2-Phospho-D-glycerate 2,3-phosphomutase | 2-phospho-D-glycerate ⇌ 3-phospho-D-glycerate | cytosol | - | (S_latissima_F_contig1537_3756_1) or (S_latissima_F_contig122_1711_1) or (S_latissima_F_contig62_14000_1) or (S_latissima_F_contig869_16549_1) or (S_latissima_F_contig766_15516_1) or (S_latissima_F_contig241_7569_1) or (S_latissima_F_contig376_10701_1) or (S_latissima_F_contig1765_4887_1) or (S_latissima_F_contig412_11336_1) or (S_latissima_F_contig8_15874_1 and S_latissima_F_contig412_11336_1) | -

Subsystem: heterolactic fermentation